One carbon pool by folate - Pontivivens ytuae
KEGG pathway poz00670
Organism: Pontivivens ytuae (Prokaryotes > Bacteria > Alphaproteobacteria > Pontivivens)
Projected from a reference pathway through KEGG orthologs, so not all of it need apply to this organism.
Class: Metabolism > Metabolism of cofactors and vitamins

[C1-unit interconversion, prokaryotes (module M00140, complete in this genome)]
1. Tetrahydrofolate <=> 5,10-Methylenetetrahydrofolate. 5,10-Methylenetetrahydrofolate + Glycine + H2O <=> Tetrahydrofolate + L-Serine (R00945, EC 2.1.2.1). Catalysed by glycine hydroxymethyltransferase: I0K15_03485.
2. 5,10-Methylenetetrahydrofolate <=> 5,10-Methenyltetrahydrofolate. 5,10-Methylenetetrahydrofolate + NADP+ <=> 5,10-Methenyltetrahydrofolate + NADPH (R01220, EC 1.5.1.5). Catalysed by methylenetetrahydrofolate dehydrogenase (NADP+) / methenyltetrahydrofolate cyclohydrolase: folD (I0K15_08075).
3. 5,10-Methenyltetrahydrofolate <=> 10-Formyltetrahydrofolate. 5,10-Methenyltetrahydrofolate + H2O <=> 10-Formyltetrahydrofolate + H+ (R01655, EC 3.5.4.9). Catalysed by methylenetetrahydrofolate dehydrogenase (NADP+) / methenyltetrahydrofolate cyclohydrolase: folD.
4. 10-Formyltetrahydrofolate <=> Tetrahydrofolate. Tetrahydrofolate + Formate + ATP <=> ADP + Orthophosphate + 10-Formyltetrahydrofolate (R00943, EC 6.3.4.3). Catalysed by formate--tetrahydrofolate ligase: I0K15_08080.

[Methionine degradation (module M00035, partly present)]
1. L-Methionine => S-Adenosyl-L-methionine. Orthophosphate + Diphosphate + S-Adenosyl-L-methionine <=> ATP + L-Methionine + H2O (R00177, EC 2.5.1.6). Catalysed by S-adenosylmethionine synthetase: I0K15_05745.
2. S-Adenosyl-L-methionine => S-Adenosyl-L-homocysteine. Reaction R04858. No gene is listed for this step.
3. S-Adenosyl-L-homocysteine => L-Homocysteine. S-Adenosyl-L-homocysteine + H2O <=> Adenosine + L-Homocysteine (R00192, EC 3.13.2.1). Catalysed by adenosylhomocysteinase: I0K15_10875.
4. L-Serine + L-Homocysteine => L-Cystathionine. Reaction R01290. No gene is listed for this step.

[Further reactions]
N,N-Dimethylglycine => Sarcosine. N,N-Dimethylglycine + Tetrahydrofolate + Electron-transferring flavoprotein <=> Sarcosine + 5,10-Methylenetetrahydrofolate + Reduced electron-transferring flavoprotein (R01565, EC 1.5.8.4). Catalysed by dimethylglycine dehydrogenase: I0K15_02065, I0K15_05420.
5-Methyltetrahydrofolate <=> Tetrahydrofolate. 5-Methyltetrahydrofolate + L-Homocysteine <=> Tetrahydrofolate + L-Methionine (R00946, EC 2.1.1.13). Catalysed by 5-methyltetrahydrofolate--homocysteine methyltransferase: I0K15_17180, bmt (I0K15_17700).
Tetrahydrofolate <=> 5,10-Methylenetetrahydrofolate. [Protein]-S8-aminomethyldihydrolipoyllysine + Tetrahydrofolate <=> Dihydrolipoylprotein + 5,10-Methylenetetrahydrofolate + Ammonia (R04125, EC 2.1.2.10). Catalysed by glycine cleavage system T protein (aminomethyltransferase): gcvT (I0K15_07215).
5,10-Methylenetetrahydrofolate <=> Tetrahydrofolate. 5,10-Methylenetetrahydrofolate + dUMP + NADPH + H+ <=> Tetrahydrofolate + dTMP + NADP+ (R06613, EC 2.1.1.148). Catalysed by thymidylate synthase (FAD): I0K15_04220.
5,10-Methylenetetrahydrofolate => 5-Methyltetrahydrofolate. 5-Methyltetrahydrofolate + NAD+ <=> 5,10-Methylenetetrahydrofolate + NADH + H+ (R07168, EC 1.5.1.54). Catalysed by methylenetetrahydrofolate reductase (NADH): I0K15_17185, metF (I0K15_17195).
5,10-Methenyltetrahydrofolate => Folinic acid. Folinic acid <=> 5,10-Methenyltetrahydrofolate + H2O (R02300, EC 2.1.2.10). Catalysed by glycine cleavage system T protein (aminomethyltransferase): gcvT.
Folinic acid => 5,10-Methenyltetrahydrofolate. ATP + Folinic acid + H+ <=> ADP + Orthophosphate + 5,10-Methenyltetrahydrofolate (R02301, EC 6.3.3.2). Catalysed by 5-formyltetrahydrofolate cyclo-ligase: I0K15_14465.
5,10-Methenyltetrahydrofolate => Tetrahydrofolate. 5'-Phosphoribosylglycinamide + 5,10-Methenyltetrahydrofolate + H2O <=> 5'-Phosphoribosyl-N-formylglycinamide + Tetrahydrofolate (R04326, EC 2.1.2.2). Catalysed by phosphoribosylglycinamide formyltransferase 1: I0K15_19195.
10-Formyltetrahydrofolate <=> Tetrahydrofolate. 10-Formyltetrahydrofolate + 5'-Phosphoribosylglycinamide <=> Tetrahydrofolate + 5'-Phosphoribosyl-N-formylglycinamide (R04325, EC 2.1.2.2). Catalysed by phosphoribosylglycinamide formyltransferase 1: I0K15_19195.
10-Formyltetrahydrofolate <=> Tetrahydrofolate. 10-Formyltetrahydrofolate + 1-(5'-Phosphoribosyl)-5-amino-4-imidazolecarboxamide <=> Tetrahydrofolate + 1-(5'-Phosphoribosyl)-5-formamido-4-imidazolecarboxamide (R04560, EC 2.1.2.3). Catalysed by phosphoribosylaminoimidazolecarboxamide formyltransferase / IMP cyclohydrolase: purH (I0K15_08445).

[Other genes on the map]
gcvP (I0K15_07225): aminomethyl-transferring glycine dehydrogenase [K00281; EC 1.4.4.2]
lpdA (I0K15_05655): dihydrolipoyl dehydrogenase [K00382; EC 1.8.1.4]
lpdA (I0K15_17885): dihydrolipoyl dehydrogenase [K00382; EC 1.8.1.4]
gcvH (I0K15_07220): glycine cleavage system protein GcvH [K02437]

[Modules complete in this genome]
C1-unit interconversion, prokaryotes (M00140)
Glycine cleavage system (M00621)
